Organism: Arabidopsis lyrata
Source: PlantRegMap
Method: promoter motif matches that lie in conserved elements or pass the FunTFBS conservation filter

Targets with a functional binding site (FunTFBS) (20):
925548, 480683, 492459, 483263, 946315, 481109, 928521, 919043, 472704, 921726, 355435, 488388, 485553, 488629, 491674, 920848, 488408, 493370, 328588, 930314

Targets with a motif in a conserved element (123):
311357 311407 313379 314930 317774 319771 321345 321591 322358 327467 328551 335224 344160 345735 351629 355122 356713 472140 472286 472928 473586 474413 474601 475189 475701
475702 476032 476233 476641 476721 476911 476982 477859 477989 478294 478621 478877 479007 479436 480938 481113 482564 483154 483708 484240 484456 485273 485421 485493 486114
486495 486512 486620 486690 486691 486734 486735 487121 487451 488965 490142 490179 490392 490641 491075 492785 493383 493698 493948 494127 494345 495299 495366 495923 496200
497312 887505 889863 890806 894082 895629 901661 906541 910770 913463 914837 915359 917379 919426 919434 923043 923365 923840 924054 924984 925686 927447 927617 930601 931357
932005 933559 933944 934959 935646 935699 937361 937425 937469 937812 937916 941844 942583 943307 944295 945315 946510 947835 949927 950075 950583 950586 951804

Regulon: 480218 targets
